One subsystem of AGORA2 Ruminococcus sp SR1 5, a genome-scale metabolic model of Ruminococcus sp SR1 5, version 2.01: 18 reactions and 6 genes.

- L-alanyl-L-aspartate + H2O ⇌ L-alanine + L-aspartate in the cytosol. Hydrolysis of L-alanyl-L-aspartate (EC 3.4.11.23), encoded by (657323.3.peg.1775 and 657323.3.peg.1776) or 657323.3.peg.2234 or 657323.3.peg.3011 or 657323.3.peg.373 or 657323.3.peg.888.
- L-alanyl-L-glutamine + H2O ⇌ L-alanine + L-glutamine in the cytosol. Hydrolysis of L-alanyl-L-glutamine (EC 3.4.11.23), encoded by (657323.3.peg.1775 and 657323.3.peg.1776) or 657323.3.peg.2234 or 657323.3.peg.3011 or 657323.3.peg.373 or 657323.3.peg.888.
- L-alanyl-L-glutamate + H2O ⇌ L-alanine + L-glutamate in the cytosol. Hydrolysis of L-alanyl-L-glutamate (EC 3.4.11.23), encoded by (657323.3.peg.1775 and 657323.3.peg.1776) or 657323.3.peg.2234 or 657323.3.peg.3011 or 657323.3.peg.373 or 657323.3.peg.888.
- L-alanylglycine + H2O ⇌ L-alanine + Glycine in the cytosol. Hydrolysis of L-alanylglycine (EC 3.4.11.23), encoded by (657323.3.peg.1775 and 657323.3.peg.1776) or 657323.3.peg.2234 or 657323.3.peg.3011 or 657323.3.peg.373 or 657323.3.peg.888.
- L-alanyl-L-histidine + H2O ⇌ L-alanine + L-histidine in the cytosol. Hydrolysis of L-alanyl-L-histidine (EC 3.4.11.23), encoded by (657323.3.peg.1775 and 657323.3.peg.1776) or 657323.3.peg.2234 or 657323.3.peg.3011 or 657323.3.peg.373 or 657323.3.peg.888.
- L-alanyl-L-leucine + H2O ⇌ L-alanine + L-leucine in the cytosol. Hydrolysis of L-alanyl-L-leucine (EC 3.4.11.23), encoded by (657323.3.peg.1775 and 657323.3.peg.1776) or 657323.3.peg.2234 or 657323.3.peg.3011 or 657323.3.peg.373 or 657323.3.peg.888.
- L-alanyl-L-threonine + H2O ⇌ L-alanine + L-threonine in the cytosol. Hydrolysis of L-alanyl-L-threonine (EC 3.4.11.23), encoded by (657323.3.peg.1775 and 657323.3.peg.1776) or 657323.3.peg.2234 or 657323.3.peg.3011 or 657323.3.peg.373 or 657323.3.peg.888.
- H2O + L-methionyl-L-alanine ⇌ L-alanine + L-methionine in the cytosol. Hydrolysis of L-methionyl-L-alanine (EC 3.4.11.23), encoded by (657323.3.peg.1775 and 657323.3.peg.1776) or 657323.3.peg.2234 or 657323.3.peg.3011 or 657323.3.peg.373 or 657323.3.peg.888.
- Glycyl-L-methionine + H2O ⇌ Glycine + L-methionine in the cytosol. Hydrolysis of Glycyl-L-methionine (EC 3.4.11.23), encoded by (657323.3.peg.1775 and 657323.3.peg.1776) or 657323.3.peg.2234 or 657323.3.peg.3011 or 657323.3.peg.373 or 657323.3.peg.888.
- Glycyl-L-asparagine + H2O ⇌ L-asparagine + Glycine in the cytosol. Hydrolysis of Glycyl-L-asparagine (EC 3.4.11.23), encoded by (657323.3.peg.1775 and 657323.3.peg.1776) or 657323.3.peg.2234 or 657323.3.peg.3011 or 657323.3.peg.373 or 657323.3.peg.888.
- Glycyl-L-aspartate + H2O ⇌ L-aspartate + Glycine in the cytosol. Hydrolysis of Glycyl-L-aspartate (EC 3.4.11.23), encoded by (657323.3.peg.1775 and 657323.3.peg.1776) or 657323.3.peg.2234 or 657323.3.peg.3011 or 657323.3.peg.373 or 657323.3.peg.888.
- Glycyl-L-glutamine + H2O ⇌ L-glutamine + Glycine in the cytosol. Hydrolysis of Glycyl-L-glutamine (EC 3.4.11.23), encoded by (657323.3.peg.1775 and 657323.3.peg.1776) or 657323.3.peg.2234 or 657323.3.peg.3011 or 657323.3.peg.373 or 657323.3.peg.888.
- Glycyl-L-glutamate + H2O ⇌ L-glutamate + Glycine in the cytosol. Hydrolysis of Glycyl-L-glutamate (EC 3.4.11.23), encoded by (657323.3.peg.1775 and 657323.3.peg.1776) or 657323.3.peg.2234 or 657323.3.peg.3011 or 657323.3.peg.373 or 657323.3.peg.888.
- Glycylleucine + H2O ⇌ Glycine + L-leucine in the cytosol. Hydrolysis of Glycylleucine (EC 3.4.11.2), encoded by (657323.3.peg.1775 and 657323.3.peg.1776) or 657323.3.peg.2234 or 657323.3.peg.3011 or 657323.3.peg.373 or 657323.3.peg.888.
- Glycylphenylalanine + H2O ⇌ Glycine + L-phenylalanine in the cytosol. Hydrolysis of Glycylphenylalanine (EC 3.4.11.2), encoded by (657323.3.peg.1775 and 657323.3.peg.1776) or 657323.3.peg.2234 or 657323.3.peg.3011 or 657323.3.peg.373 or 657323.3.peg.888.
- Glycylproline + H2O ⇌ Glycine + L-proline in the cytosol. Hydrolysis of Prolylglycine (EC 3.4.13.18), encoded by (657323.3.peg.1775 and 657323.3.peg.1776) or 657323.3.peg.2234 or 657323.3.peg.3011 or 657323.3.peg.373 or 657323.3.peg.888.
- Glycyl-L-tyrosine + H2O ⇌ Glycine + L-tyrosine in the cytosol. Hydrolysis of Glycyl-L-tyrosine (EC 3.4.11.23), encoded by (657323.3.peg.1775 and 657323.3.peg.1776) or 657323.3.peg.2234 or 657323.3.peg.3011 or 657323.3.peg.373 or 657323.3.peg.888.
- Gly-Cys + H2O → L-cysteine + Glycine in the cytosol. Gly-Cys aminopeptidase, encoded by (657323.3.peg.1775 and 657323.3.peg.1776) or 657323.3.peg.2234 or 657323.3.peg.3011 or 657323.3.peg.373 or 657323.3.peg.888.

Subsystem: Peptide metabolism